Gibberellin signaling

Organism: Oryza meyeriana var. granulata
Source: Plant Reactome R-OGR-5679411; GO: gibberellin mediated signaling pathway (GO:0010476)

Inferred computationally, by protein orthology, from the curated rice pathway; names of forms and residue numbers follow that pathway's proteins.

Part of: Hormone signaling, transport, and metabolism

Steps (the source gives no order; links and order are inferred where one step's product is used by another):

(1) GID1 binds GA4
GA4 [cytosol] + Homologues of GID1 (LOC_Os05g33730) [cytosol] -> GA-GID1 complex [nucleoplasm]
Where:
  GA4 = gibberellin A4
  Homologues of GID1 (LOC_Os05g33730) = any of GrLcomp123122_c0_seq1, GrLcomp78724_c0_seq1
  GA-GID1 complex = complex of GA4, Homologues of GID1 (LOC_Os05g33730)
Followed by: step 3, step 2

(2) Transport of GA-GID1 complex to nucleus
GA-GID1 complex -> GA-GID1 complex
Compartment: nucleoplasm
Followed by: step 3

(3) GA-GID1 complex binds SLR1/DELLA like
GA-GID1 complex + Homologues of SLR1 -> GID1-GA-DELLA complex
Compartment: nucleoplasm
Where:
  Homologues of SLR1 = any of GrLcomp96753_c0_seq1, GrLcomp104721_c0_seq1
  GID1-GA-DELLA complex = complex of GA-GID1 complex, Homologues of SLR1

(4) GID1-GA-DELLA/SLR1/GID2 polyubiquitination and degradation
GID1-GA-DELLA/SLR1/ GID2 [nucleoplasm] -> polyubquitination and proteosomal degradation of DELLA/SLR1
Where:
  GID1-GA-DELLA/SLR1/ GID2 = complex of GID1-GA-DELLA complex, Ghost homologue of GID 2 (LOC_Os02g36974)

(5) IDD-like-regulated transcription
IDD like -> IDD induced transcription
Compartment: nucleoplasm
Positive regulators: Homologues of SLR1
Where:
  IDD like = any of Homologues of IDD like (LOC_Os01g09850), Homologues of IDD like (LOC_Os01g39110)
  Homologues of IDD like (LOC_Os01g09850) = any of GrLcomp107709_c0_seq2, GrLcomp107709_c0_seq1, GrLcomp94970_c0_seq3, GrLcomp107709_c0_seq3, GrLcomp31056_c0_seq1, GrLcomp80705_c0_seq1, GrLcomp94970_c0_seq2, GrLcomp94970_c0_seq1
  Homologues of IDD like (LOC_Os01g39110) = any of GrLcomp109105_c0_seq13, GrLcomp108413_c0_seq12, GrLcomp109105_c0_seq1, GrLcomp108413_c0_seq8, GrLcomp109105_c0_seq6, GrLcomp108413_c0_seq9, GrLcomp108413_c0_seq7, GrLcomp108413_c0_seq5, GrLcomp108413_c0_seq4, GrLcomp108413_c0_seq6, GrLcomp109105_c0_seq15, GrLcomp108413_c0_seq15, GrLcomp109105_c0_seq3, GrLcomp109105_c0_seq9, GrLcomp108413_c0_seq13, GrLcomp108413_c0_seq14, GrLcomp109105_c0_seq10, GrLcomp109105_c0_seq16, GrLcomp108413_c0_seq17, GrLcomp108413_c0_seq11, GrLcomp109105_c0_seq12, GrLcomp109105_c0_seq11, GrLcomp108413_c0_seq1, GrLcomp108413_c0_seq3, GrLcomp109105_c0_seq8

(6) JAZ induced repression of Jasmonic acid responsive transcription
Homologues of JAZ1 like (LOC_Os03g28940) [nucleoplasm] -> JAZ induced repression of Jasmonic acid responsive transcription
Where:
  Homologues of JAZ1 like (LOC_Os03g28940) = any of GrLcomp90767_c0_seq4, GrLcomp90387_c0_seq4, GrLcomp59231_c0_seq1, GrLcomp90767_c0_seq2, GrLcomp90387_c0_seq1, GrLcomp90387_c0_seq3, GrLcomp90387_c0_seq5, GrLcomp90767_c0_seq1, GrLcomp90387_c0_seq6, GrLcomp90767_c0_seq6, GrLcomp60713_c0_seq1, GrLcomp99318_c0_seq1, GrLcomp90767_c0_seq3, GrLcomp90767_c0_seq5, GrLcomp90387_c0_seq2

(7) PIF-like-regulated transcription
Homologues of PIF like (LOC_Os03g56950) -> PIF regulated transcription
Compartment: nucleoplasm
Where:
  Homologues of PIF like (LOC_Os03g56950) = any of GrLcomp87865_c0_seq1, GrLcomp109456_c0_seq4, GrLcomp109456_c0_seq1, GrLcomp98179_c0_seq1

(8) BZR/BES-regulated transcription
Homologues of BZR1 (LOC_Os01g10610) -> BZR regulated transcription
Compartment: nucleoplasm
Inhibitors (-): Homologues of SLR1
Where:
  Homologues of BZR1 (LOC_Os01g10610) = any of GrLcomp79732_c0_seq1, GrLcomp78962_c0_seq1, GrLcomp83324_c0_seq1, GrLcomp72162_c0_seq1

Participating genes (60): GrLcomp104721_c0_seq1, GrLcomp107709_c0_seq1, GrLcomp107709_c0_seq2, GrLcomp107709_c0_seq3, GrLcomp108413_c0_seq1, GrLcomp108413_c0_seq11, GrLcomp108413_c0_seq12, GrLcomp108413_c0_seq13, GrLcomp108413_c0_seq14, GrLcomp108413_c0_seq15, GrLcomp108413_c0_seq17, GrLcomp108413_c0_seq3, GrLcomp108413_c0_seq4, GrLcomp108413_c0_seq5, GrLcomp108413_c0_seq6, GrLcomp108413_c0_seq7, GrLcomp108413_c0_seq8, GrLcomp108413_c0_seq9, GrLcomp109105_c0_seq1, GrLcomp109105_c0_seq10, GrLcomp109105_c0_seq11, GrLcomp109105_c0_seq12, GrLcomp109105_c0_seq13, GrLcomp109105_c0_seq15, GrLcomp109105_c0_seq16, GrLcomp109105_c0_seq3, GrLcomp109105_c0_seq6, GrLcomp109105_c0_seq8, GrLcomp109105_c0_seq9, GrLcomp109456_c0_seq1, GrLcomp109456_c0_seq4, GrLcomp123122_c0_seq1, GrLcomp31056_c0_seq1, GrLcomp59231_c0_seq1, GrLcomp60713_c0_seq1, GrLcomp72162_c0_seq1, GrLcomp78724_c0_seq1, GrLcomp78962_c0_seq1, GrLcomp79732_c0_seq1, GrLcomp80705_c0_seq1, GrLcomp83324_c0_seq1, GrLcomp87865_c0_seq1, GrLcomp90387_c0_seq1, GrLcomp90387_c0_seq2, GrLcomp90387_c0_seq3, GrLcomp90387_c0_seq4, GrLcomp90387_c0_seq5, GrLcomp90387_c0_seq6, GrLcomp90767_c0_seq1, GrLcomp90767_c0_seq2, GrLcomp90767_c0_seq3, GrLcomp90767_c0_seq4, GrLcomp90767_c0_seq5, GrLcomp90767_c0_seq6, GrLcomp94970_c0_seq1, GrLcomp94970_c0_seq2, GrLcomp94970_c0_seq3, GrLcomp96753_c0_seq1, GrLcomp98179_c0_seq1, GrLcomp99318_c0_seq1